# Ttll13
Organism: Mus musculus (translated from human by orthology)
Evidence: text mining, prediction, high-throughput screens or automatic expansion of pathway diagrams; not curated as such by hand
Identifier: A4Q9F6
Protein name: Tubulin polyglutamylase TTLL13

Text-mined or predicted regulation:
1. Transcription factors without a cited paper, each regulates transcription of Ttll13: Egr1, Hnf4a, Mitf [PAZAR, DoRothEA confidence D]